Pathway: Novobiocin biosynthesis - Acinetobacter guillouiae
KEGG pathway agu00401
Organism: Acinetobacter guillouiae (Prokaryotes > Bacteria > other Gammaproteobacteria > Acinetobacter)
Projected from a reference pathway through KEGG orthologs, so not all of it need apply to this organism.
Class: Metabolism > Biosynthesis of other secondary metabolites

## Reactions
* L-Tyrosine <=> 3-(4-Hydroxyphenyl)pyruvate. L-Tyrosine + 2-Oxoglutarate <=> 3-(4-Hydroxyphenyl)pyruvate + L-Glutamate (R00734, EC 2.6.1.1, 2.6.1.57, 2.6.1.9). Catalysed by aspartate aminotransferase: aspB (AS4_16670); histidinol-phosphate aminotransferase: hisC (AS4_35710); aromatic-amino-acid transaminase: tyrB (AS4_21370).
* Prephenate => 3-(4-Hydroxyphenyl)pyruvate. Prephenate + NAD+ <=> 3-(4-Hydroxyphenyl)pyruvate + CO2 + NADH + H+ (R01728, EC 1.3.1.12). Catalysed by cyclohexadieny/prephenate dehydrogenase / 3-phosphoshikimate 1-carboxyvinyltransferase: aroA (AS4_27080).
